Organism: Beta vulgaris subsp. vulgaris
Source: MapMan bin assignment (MapMan store resource 534)

Genes assigned to this bin (6):
bv1_002790_dkah, bv2_025060_dmph, bv2_026390_jqjw, bv6_155580_sdei, bv7_173540_axwn, bv8_195730_zkon

MapMan bin: Phytohormone action > signalling peptides > NCRP (non-cysteine-rich-peptide) category > DVL/ROT-peptide activity > DVL/RTFL-precursor polypeptide
Identifier: 11.10.1.6.1
Parent bin: Phytohormone action > signalling peptides > NCRP (non-cysteine-rich-peptide) category > DVL/ROT-peptide activity
